Protein biosynthesis > mRNA quality control > NMD Nonsense-Mediated Decay > eRF1-eRF3 aberrant mRNA detection complex > GTPase component eRF3
Populus trichocarpa, MapMan bin assignment (PLAZA 5.0)

Identifier: 17.3.2.1.2
Parent bin: Protein biosynthesis > mRNA quality control > NMD Nonsense-Mediated Decay > eRF1-eRF3 aberrant mRNA detection complex

Genes assigned to this bin (2):
- LOC7477758 (uncharacterized LOC7477758)
- LOC112323229 (uncharacterized LOC112323229)
